Cell cycle organisation > cytokinesis > cell-plate formation > SNARE cell-plate vesicle fusion complex > R-SNARE component VAMP721/VAMP722
Aegilops tauschii, MapMan bin assignment (PLAZA 5.0)

Identifier: 13.4.2.3.4
Parent bin: Cell cycle organisation > cytokinesis > cell-plate formation > SNARE cell-plate vesicle fusion complex

Genes assigned to this bin (3):
- AET4Gv20685400
- AET5Gv20007700
- AET5Gv21039900
